(S)-3-hydroxy-3-methylglutaryl-CoA degradation in Geotrichum candidum

Class: Metabolic intermediate metabolism. Proteins placed by automatic annotation (unreviewed entries).

Sub-pathway: acetoacetate from (S)-3-hydroxy-3-methylglutaryl-CoA
Step 1 of 1: hydroxymethylglutaryl-CoA lyase (EC 4.1.3.4). Genes: BN980_GECA13s00648g (A0A0J9XGB3)
  (3S)-3-hydroxy-3-methylglutaryl-CoA = acetoacetate + acetyl-CoA [RHEA:24404]
